Organism: Marchantia polymorpha
Source: MapMan bin assignment (PLAZA 5.0)

Gamma-glutamyl cyclotransferase (1):
Mapoly0035s0151

Oxoprolinase (1):
Mapoly0035s0055

Amidase (1):
Mapoly0061s0014

MapMan bin: Redox homeostasis > glutathione-based redox regulation > glutathione degradation
Identifier: 10.3.2
Parent bin: Redox homeostasis > glutathione-based redox regulation
Child terms with annotated genes: Redox homeostasis > glutathione-based redox regulation > glutathione degradation > gamma-glutamyl cyclotransferase (1); Redox homeostasis > glutathione-based redox regulation > glutathione degradation > oxoprolinase (1); Redox homeostasis > glutathione-based redox regulation > glutathione degradation > deaminated-glutathione amidase (1)
